A KEGG organism pathway
Organism: Helicobacter apodemus (Prokaryotes > Bacteria > Campylobacterota > Helicobacter)
The steps and any description are KEGG's general ones. This genome's genes are matched to them by orthology.
Only part of this genome's gene assignments is listed here.

## Reactions
  Aminoimidazole ribotide => 4-Amino-2-methyl-5-(phosphooxymethyl)pyrimidine. Aminoimidazole ribotide + S-Adenosyl-L-methionine <=> 4-Amino-2-methyl-5-(phosphooxymethyl)pyrimidine + 5'-Deoxyadenosine + L-Methionine + Formate + CO (R03472, EC 4.1.99.17). Catalysed by phosphomethylpyrimidine synthase: CDV25_01600.
  [Enzyme]-cysteine + L-Cysteine => [Enzyme]-S-sulfanylcysteine. [Enzyme]-cysteine + L-Cysteine <=> [Enzyme]-S-sulfanylcysteine + L-Alanine (R07460, EC 2.8.1.7). Catalysed by cysteine desulfurase: nifS (CDV25_07610).

Name of this pathway: Thiamine metabolism - Helicobacter apodemus
KEGG pathway had00730
Class: Metabolism > Metabolism of cofactors and vitamins
